Aeromonas_bestiarum_S9_bc9_testmultiplegenomes (TheMEMOLab/SalmonMicrobialGenomeAtlas_SMGA): Glyoxylate and dicarboxylate metabolism
Organism: Aeromonas bestiarum
8 reactions and 11 genes.
The model file names no subsystems; reactions are grouped by the subsystem or pathway that their identifiers have in BiGG, VMH, KEGG or MetaCyc, so a group may be only a fragment of its pathway.

- 2 H2O + O2 -> 2 Hydrogen peroxide in the cytosol. hydrogen peroxide hydrogen peroxide oxidoreductase (EC 1.11.1.21, 1.11.1.6), encoded by Aeromonas_bestiarum_S9_bc9__testmultiplegenomes.RAST.CDS.3952.
- 4 Hydroxy 2 oxoglutarate <-> Pyruvate + Glyoxylate in the cytosol. 4 hydroxy 2 oxoglutarate glyoxylate lyase pyruvate forming (EC 4.1.3.16, 4.1.3.42), encoded by Aeromonas_bestiarum_S9_bc9__testmultiplegenomes.RAST.CDS.3412 and Aeromonas_bestiarum_S9_bc9__testmultiplegenomes.RAST.CDS.3412.
- Isocitrate -> Succinate + Glyoxylate in the cytosol. isocitrate glyoxylate lyase succinate forming (EC 4.1.3.1), encoded by Aeromonas_bestiarum_S9_bc9__testmultiplegenomes.RAST.CDS.662.
- H2O + 10-Formyltetrahydrofolate -> H+ + Formate + 5,6,7,8-Tetrahydrofolate in the cytosol. 10 Formyltetrahydrofolate amidohydrolase (EC 3.5.1.10), encoded by Aeromonas_bestiarum_S9_bc9__testmultiplegenomes.RAST.CDS.2303.
- NAD+ + Formate -> CO2 + NADH in the cytosol. Formate NAD plus oxidoreductase (EC 1.17.1.9, 1.2.1.2), encoded by Aeromonas_bestiarum_S9_bc9__testmultiplegenomes.RAST.CDS.417 or Aeromonas_bestiarum_S9_bc9__testmultiplegenomes.RAST.CDS.2286.
- H2O + 2-Phosphoglycolate -> Phosphate + Glycolate in the cytosol. 2 Phosphoglycolate phosphohydrolase (EC 3.1.3.18), encoded by Aeromonas_bestiarum_S9_bc9__testmultiplegenomes.RAST.CDS.296 or Aeromonas_bestiarum_S9_bc9__testmultiplegenomes.RAST.CDS.1282 or Aeromonas_bestiarum_S9_bc9__testmultiplegenomes.RAST.CDS.1282 or Aeromonas_bestiarum_S9_bc9__testmultiplegenomes.RAST.CDS.1381.
- NADP+ + 3hbcoa_R <-> H+ + NADPH + Acetoacetyl-CoA in the cytosol. 3 Hydroxybutanoyl CoA NADP plus oxidoreductase (EC 1.1.1.36), encoded by Aeromonas_bestiarum_S9_bc9__testmultiplegenomes.RAST.CDS.1131.
- 3hbcoa_R <-> H2O + Crotonoyl-CoA in the cytosol. 3R 3 Hydroxybutanoyl CoA hydro lyase (EC 4.2.1.55), encoded by Aeromonas_bestiarum_S9_bc9__testmultiplegenomes.RAST.CDS.1198.